Carbamoyl phosphate degradation in Anoxybacter fermentans

Class: Metabolic intermediate metabolism. Proteins placed by automatic annotation (unreviewed entries).

Sub-pathway: CO(2) and NH(3) from carbamoyl phosphate
Step 1 of 1: carbamate kinase (EC 2.7.2.2). Genes: BBF96_15135 (A0A3S9T230)
  hydrogencarbonate + NH4(+) + ATP = carbamoyl phosphate + ADP + H2O + H(+) [RHEA:10152]
